# Atrazine degradation - Pandoraea sputorum
KEGG pathway pspu00791
Organism: Pandoraea sputorum (Prokaryotes > Bacteria > Betaproteobacteria > Pandoraea)
The steps and any description are KEGG's general ones. This genome's genes are matched to them by orthology.
Only part of this genome's gene assignments is listed here.
Class: Metabolism > Xenobiotics biodegradation and metabolism

## Reactions
* Urea => CO2. Urea + H2O <=> CO2 + 2 Ammonia (R00131, EC 3.5.1.5). Catalysed by urease subunit alpha: NA29_05690; urease subunit beta: NA29_05695; urease subunit gamma: NA29_05705.
* Urea => HCO3-. Urea + 2 H2O <=> HCO3- + 2 Ammonia (R13420, EC 3.5.1.5). Catalysed by urease subunit alpha: NA29_05690; urease subunit beta: NA29_05695; urease subunit gamma: NA29_05705.
